Biotin biosynthesis in Escherichia coli O157:H7

Class: Cofactor biosynthesis. Proteins placed by automatic annotation (unreviewed entries).

Sub-pathway: 7,8-diaminononanoate from 8-amino-7-oxononanoate (SAM route)
Step 1 of 1: adenosylmethionine--8-amino-7-oxononanoate transaminase (EC 2.6.1.62). Genes: bioA (ECs_0852, A0A0H3JC75)
  (8S)-8-amino-7-oxononanoate + S-adenosyl-L-methionine = S-adenosyl-4-methylsulfanyl-2-oxobutanoate + (7R,8S)-7,8-diammoniononanoate [RHEA:16861]

Not placed at a step:
Member: malonyl-[acyl-carrier protein] O-methyltransferase (EC 2.1.1.197). Genes: bioC (ECs_0855, Q8X822)
  malonyl-[ACP] + S-adenosyl-L-methionine = malonyl-[ACP] methyl ester + S-adenosyl-L-homocysteine [RHEA:17105]
